5-methoxycarbonylmethyl-2-thiouridine-tRNA biosynthesis in Testicularia cyperi

Class: tRNA modification. Proteins placed by automatic annotation (unreviewed entries).

Member. Genes: BCV70DRAFT_94329 (A0A317XPY8)
  L-threonyl-[protein] + ATP = O-phospho-L-threonyl-[protein] + ADP + H(+) [RHEA:46608]
Member: tRNA carboxymethyluridine synthase (EC 2.3.1.311). Genes: BCV70DRAFT_197025 (A0A317XXY5)
  uridine(34) in tRNA + acetyl-CoA + S-adenosyl-L-methionine + H2O = 5-(carboxymethyl)uridine(34) in tRNA + 5'-deoxyadenosine + L-methionine + CoA + 2 H(+) [RHEA:61020]
Other members. Genes: URM1 (BCV70DRAFT_202981, A0A317XG00), URM1 (BCV70DRAFT_202475, A0A317XHK1), BCV70DRAFT_182437 (A0A317XHX2), NCS6 (BCV70DRAFT_90627, A0A317XSC6), NCS2 (BCV70DRAFT_76399, A0A317XW32), BCV70DRAFT_197117 (A0A317XX47), BCV70DRAFT_198150 (A0A317XX48), BCV70DRAFT_209539 (A0A317XZA5)
